Organism: Asparagus officinalis
Source: MapMan bin assignment (PLAZA 5.0)

Genes assigned to this bin (2):
- evm.TU.AsparagusV1_03.179.V1.1
- evm.TU.AsparagusV1_03.1782.V1.1

MapMan bin: Carbohydrate metabolism > plastidial glycolysis > phosphoglycerate mutase
Identifier: 3.12.6
Parent bin: Carbohydrate metabolism > plastidial glycolysis
